RNA biosynthesis > RNA polymerase III-dependent transcription > TFIIIb transcription factor complex > component BRF1
Brassica napus, MapMan bin assignment (PLAZA 5.0)

Identifier: 15.4.3.1
Parent bin: RNA biosynthesis > RNA polymerase III-dependent transcription > TFIIIb transcription factor complex

Genes assigned to this bin (5):
- A03p35990
- A05p00390
- C03p43620
- C04p00530
- C04p09810
